Organism: Paracoccus limosus. Proteins placed by automatic annotation (unreviewed entries).

Sub-pathway: 7,8-dihydrofolate from 2-amino-4-hydroxy-6-hydroxymethyl-7,8-dihydropteridine diphosphate and 4-aminobenzoate
Step 1 of 2: dihydropteroate synthase (EC 2.5.1.15). Genes: folP (GL279_09690, A0A844H609)
  (7,8-dihydropterin-6-yl)methyl diphosphate + 4-aminobenzoate = 7,8-dihydropteroate + diphosphate [RHEA:19949]
Step 2 of 2: tetrahydrofolate synthase (EC 6.3.2.17); dihydrofolate synthase (EC 6.3.2.12). Genes: GL279_00180 (A0A844GYZ8)
  (6S)-5,6,7,8-tetrahydrofolyl-(gamma-L-Glu)(n) + L-glutamate + ATP = (6S)-5,6,7,8-tetrahydrofolyl-(gamma-L-Glu)(n+1) + ADP + phosphate + H(+) [RHEA:10580]
  7,8-dihydropteroate + L-glutamate + ATP = 7,8-dihydrofolate + ADP + phosphate + H(+) [RHEA:23584]
  (6R)-5,10-methylenetetrahydrofolyl-(gamma-L-Glu)(n) + L-glutamate + ATP = (6R)-5,10-methylenetetrahydrofolyl-(gamma-L-Glu)(n+1) + ADP + phosphate + H(+) [RHEA:51912]
  10-formyltetrahydrofolyl-(gamma-L-Glu)(n) + L-glutamate + ATP = 10-formyltetrahydrofolyl-(gamma-L-Glu)(n+1) + ADP + phosphate + H(+) [RHEA:51904]

Sub-pathway: 5,6,7,8-tetrahydrofolate from 7,8-dihydrofolate
Step 1 of 1: dihydrofolate reductase (EC 1.5.1.3). Genes: GL279_14480 (A0A844H8E1)
  (6S)-5,6,7,8-tetrahydrofolate + NADP(+) = 7,8-dihydrofolate + NADPH + H(+) [RHEA:15009]

Not placed at a step:
Other members. Genes: folK (GL279_14185, A0A844H4M1)

Pathway: tetrahydrofolate biosynthesis (cofactor biosynthesis) in Paracoccus limosus.
